# Peptidoglycan biosynthesis - Paracoccus alcaliphilus
KEGG pathway palp00550
Organism: Paracoccus alcaliphilus (Prokaryotes > Bacteria > Alphaproteobacteria > Paracoccus)
Projected from a reference pathway through KEGG orthologs, so not all of it need apply to this organism.
Class: Metabolism > Glycan biosynthesis and metabolism

[Reactions]
- UDP-N-acetyl-alpha-D-glucosamine => UDP-N-acetyl-3-(1-carboxyvinyl)-D-glucosamine. Phosphoenolpyruvate + UDP-N-acetyl-alpha-D-glucosamine <=> UDP-N-acetyl-3-(1-carboxyvinyl)-D-glucosamine + Orthophosphate (R00660, EC 2.5.1.7). Catalysed by UDP-N-acetylglucosamine 1-carboxyvinyltransferase: murA (JHW40_17485).
- UDP-N-acetyl-3-(1-carboxyvinyl)-D-glucosamine => UDP-N-acetylmuramate. UDP-N-acetylmuramate + NAD+ <=> UDP-N-acetyl-3-(1-carboxyvinyl)-D-glucosamine + NADH + H+ (R03191, EC 1.3.1.98). Catalysed by UDP-N-acetylmuramate dehydrogenase: murB (JHW40_07295).
- UDP-N-acetylmuramate => UDP-N-acetylmuramoyl-L-alanine. ATP + UDP-N-acetylmuramate + L-Alanine <=> ADP + Orthophosphate + UDP-N-acetylmuramoyl-L-alanine (R03193, EC 6.3.2.8). Catalysed by UDP-N-acetylmuramate--alanine ligase: JHW40_07285.
- UDP-N-acetylmuramoyl-L-alanine => UDP-N-acetylmuramoyl-L-alanyl-D-glutamate. ATP + UDP-N-acetylmuramoyl-L-alanine + D-Glutamate <=> ADP + Orthophosphate + UDP-N-acetylmuramoyl-L-alanyl-D-glutamate (R02783, EC 6.3.2.9). Catalysed by UDP-N-acetylmuramoylalanine--D-glutamate ligase: JHW40_17850.
- UDP-N-acetylmuramoyl-L-alanyl-gamma-D-glutamyl-L-lysine + D-Alanyl-D-alanine => UDPMurNAc(oyl-L-Ala-D-gamma-Glu-L-Lys-D-Ala-D-Ala). ATP + UDP-N-acetylmuramoyl-L-alanyl-gamma-D-glutamyl-L-lysine + D-Alanyl-D-alanine <=> ADP + Orthophosphate + UDPMurNAc(oyl-L-Ala-D-gamma-Glu-L-Lys-D-Ala-D-Ala) (R04573, EC 6.3.2.10). Catalysed by UDP-N-acetylmuramoyl-tripeptide--D-alanyl-D-alanine ligase: murF (JHW40_17860).
- UDPMurNAc(oyl-L-Ala-D-gamma-Glu-L-Lys-D-Ala-D-Ala) + di-trans,poly-cis-Undecaprenyl phosphate => MurAc(oyl-L-Ala-D-gamma-Glu-L-Lys-D-Ala-D-Ala)-diphospho-undecaprenol. UDPMurNAc(oyl-L-Ala-D-gamma-Glu-L-Lys-D-Ala-D-Ala) + di-trans,poly-cis-Undecaprenyl phosphate <=> UMP + MurAc(oyl-L-Ala-D-gamma-Glu-L-Lys-D-Ala-D-Ala)-diphospho-undecaprenol (R05629, EC 2.7.8.13). Catalysed by phospho-N-acetylmuramoyl-pentapeptide-transferase: JHW40_17855.
- MurAc(oyl-L-Ala-D-gamma-Glu-L-Lys-D-Ala-D-Ala)-diphospho-undecaprenol => Undecaprenyl-diphospho-N-acetylmuramoyl-(N-acetylglucosamine)-L-alanyl-gamma-D-glutamyl-L-lysyl-D-alanyl-D-alanine. MurAc(oyl-L-Ala-D-gamma-Glu-L-Lys-D-Ala-D-Ala)-diphospho-undecaprenol + UDP-N-acetyl-alpha-D-glucosamine <=> Undecaprenyl-diphospho-N-acetylmuramoyl-(N-acetylglucosamine)-L-alanyl-gamma-D-glutamyl-L-lysyl-D-alanyl-D-alanine + UDP (R05662, EC 2.4.1.227). Catalysed by UDP-N-acetylglucosamine--N-acetylmuramyl-(pentapeptide) pyrophosphoryl-undecaprenol N-acetylglucosamine transferase: JHW40_07280.
- UDP-N-acetylmuramoyl-L-alanyl-D-glutamate => UDP-N-acetylmuramoyl-L-alanyl-gamma-D-glutamyl-meso-2,6-diaminopimelate. ATP + UDP-N-acetylmuramoyl-L-alanyl-D-glutamate + meso-2,6-Diaminoheptanedioate <=> ADP + Orthophosphate + UDP-N-acetylmuramoyl-L-alanyl-gamma-D-glutamyl-meso-2,6-diaminopimelate (R02788, EC 6.3.2.13). Catalysed by UDP-N-acetylmuramoyl-L-alanyl-D-glutamate--2,6-diaminopimelate ligase: JHW40_17865.
- UDP-N-acetylmuramoyl-L-alanyl-gamma-D-glutamyl-meso-2,6-diaminopimelate + D-Alanyl-D-alanine => UDP-N-acetylmuramoyl-L-alanyl-D-glutamyl-6-carboxy-L-lysyl-D-alanyl-D-alanine. ATP + UDP-N-acetylmuramoyl-L-alanyl-gamma-D-glutamyl-meso-2,6-diaminopimelate + D-Alanyl-D-alanine <=> ADP + Orthophosphate + UDP-N-acetylmuramoyl-L-alanyl-D-glutamyl-6-carboxy-L-lysyl-D-alanyl-D-alanine (R04617, EC 6.3.2.10). Catalysed by UDP-N-acetylmuramoyl-tripeptide--D-alanyl-D-alanine ligase: murF.
- UDP-N-acetylmuramoyl-L-alanyl-D-glutamyl-6-carboxy-L-lysyl-D-alanyl-D-alanine + di-trans,poly-cis-Undecaprenyl phosphate => Undecaprenyl-diphospho-N-acetylmuramoyl-L-alanyl-D-glutamyl-meso-2,6-diaminopimeloyl-D-alanyl-D-alanine. UDP-N-acetylmuramoyl-L-alanyl-D-glutamyl-6-carboxy-L-lysyl-D-alanyl-D-alanine + di-trans,poly-cis-Undecaprenyl phosphate <=> UMP + Undecaprenyl-diphospho-N-acetylmuramoyl-L-alanyl-D-glutamyl-meso-2,6-diaminopimeloyl-D-alanyl-D-alanine (R05630, EC 2.7.8.13). Catalysed by phospho-N-acetylmuramoyl-pentapeptide-transferase: JHW40_17855.
- Undecaprenyl-diphospho-N-acetylmuramoyl-L-alanyl-D-glutamyl-meso-2,6-diaminopimeloyl-D-alanyl-D-alanine => Undecaprenyl-diphospho-N-acetylmuramoyl-(N-acetylglucosamine)-L-alanyl-D-glutamyl-meso-2,6-diaminopimeloyl-D-alanyl-D-alanine. Undecaprenyl-diphospho-N-acetylmuramoyl-L-alanyl-D-glutamyl-meso-2,6-diaminopimeloyl-D-alanyl-D-alanine + UDP-N-acetyl-alpha-D-glucosamine <=> Undecaprenyl-diphospho-N-acetylmuramoyl-(N-acetylglucosamine)-L-alanyl-D-glutamyl-meso-2,6-diaminopimeloyl-D-alanyl-D-alanine + UDP (R05032, EC 2.4.1.227). Catalysed by UDP-N-acetylglucosamine--N-acetylmuramyl-(pentapeptide) pyrophosphoryl-undecaprenol N-acetylglucosamine transferase: JHW40_07280.
- UDP-N-acetyl-3-(1-carboxyvinyl)-D-glucosamine => UDP-N-acetylmuramate. UDP-N-acetylmuramate + NADP+ <=> UDP-N-acetyl-3-(1-carboxyvinyl)-D-glucosamine + NADPH + H+ (R03192, EC 1.3.1.98). Catalysed by UDP-N-acetylmuramate dehydrogenase: murB.
- D-Alanine <=> D-Alanyl-D-alanine. ATP + 2 D-Alanine <=> ADP + Orthophosphate + D-Alanyl-D-alanine (R01150, EC 6.3.2.4). Catalysed by D-alanine-D-alanine ligase: JHW40_07300.
- trans,trans-Farnesyl diphosphate => di-trans,poly-cis-Undecaprenyl diphosphate. trans,trans-Farnesyl diphosphate + 8 Isopentenyl diphosphate <=> di-trans,poly-cis-Undecaprenyl diphosphate + 8 Diphosphate (R06447, EC 2.5.1.31). Catalysed by undecaprenyl diphosphate synthase: uppS (JHW40_16110).
- di-trans,poly-cis-Undecaprenyl diphosphate => di-trans,poly-cis-Undecaprenyl phosphate. di-trans,poly-cis-Undecaprenyl diphosphate + H2O <=> di-trans,poly-cis-Undecaprenyl phosphate + Orthophosphate (R05627, EC 3.6.1.27). Catalysed by undecaprenyl-diphosphatase: JHW40_21120.

[Other genes on the map]
- JHW40_17870: penicillin-binding protein 2 [K03587; EC 3.4.16.4]
- JHW40_07275: cell division protein FtsW [K03588; EC 2.4.99.28]
- mtgA (JHW40_04980): monofunctional biosynthetic peptidoglycan transglycosylase [K03814; EC 2.4.99.28]
- JHW40_16925: PBP1A family penicillin-binding protein [K05366; EC 2.4.99.28, 3.4.16.4]
- mrdA (JHW40_06675): penicillin-binding protein 2 [K05515; EC 3.4.16.4]
- rodA (JHW40_06680): rod shape-determining protein RodA [K05837; EC 2.4.99.28]
- JHW40_07700: D-alanyl-D-alanine carboxypeptidase [K07258; EC 3.4.16.4]
- JHW40_15630: serine hydrolase [K07258; EC 3.4.16.4]
- dacB (JHW40_13240): D-alanyl-D-alanine carboxypeptidase/D-alanyl-D-alanine-endopeptidase [K07259; EC 3.4.16.4, 3.4.21.-]
